Protein sumoylation in Suhomyces tanzawaensis NRRL Y-17324

Class: Protein modification. Proteins placed by automatic annotation (unreviewed entries).

Other members. Genes: CANTADRAFT_35944 (A0A1E4SDJ7), CANTADRAFT_52067 (A0A1E4SIG8), CANTADRAFT_20557 (A0A1E4SNE2)
